# Riboflavin metabolism - Bradyrhizobium vignae
KEGG pathway bvz00740
Organism: Bradyrhizobium vignae (Prokaryotes > Bacteria > Alphaproteobacteria > Bradyrhizobium)
The steps and any description are KEGG's general ones. This genome's genes are matched to them by orthology.
Class: Metabolism > Metabolism of cofactors and vitamins

[Riboflavin biosynthesis, plants and bacteria, GTP => riboflavin/FMN/FAD (module M00125, partly present)]
Step 1: GTP => 2,5-Diamino-6-(5-phospho-D-ribosylamino)pyrimidin-4(3H)-one. GTP + 4 H2O <=> Formate + 2,5-Diamino-6-(5-phospho-D-ribosylamino)pyrimidin-4(3H)-one + 2 Orthophosphate (R00425, EC 3.5.4.25). Catalysed by 3,4-dihydroxy 2-butanone 4-phosphate synthase / GTP cyclohydrolase II: ribBA (BRAD3257_6408).
Step 2: 2,5-Diamino-6-(5-phospho-D-ribosylamino)pyrimidin-4(3H)-one => 5-Amino-6-(5'-phosphoribosylamino)uracil. 2,5-Diamino-6-(5-phospho-D-ribosylamino)pyrimidin-4(3H)-one + H2O <=> 5-Amino-6-(5'-phosphoribosylamino)uracil + Ammonia (R03459, EC 3.5.4.26). Catalysed by diaminohydroxyphosphoribosylaminopyrimidine deaminase / 5-amino-6-(5-phosphoribosylamino)uracil reductase: ribD (BRAD3257_4021).
Step 3: 5-Amino-6-(5'-phosphoribosylamino)uracil => 5-Amino-6-(5'-phospho-D-ribitylamino)uracil. 5-Amino-6-(5'-phospho-D-ribitylamino)uracil + NADP+ <=> 5-Amino-6-(5'-phosphoribosylamino)uracil + NADPH + H+ (R03458, EC 1.1.1.193). Catalysed by diaminohydroxyphosphoribosylaminopyrimidine deaminase / 5-amino-6-(5-phosphoribosylamino)uracil reductase: ribD.
Step 4: 5-Amino-6-(5'-phospho-D-ribitylamino)uracil => 5-Amino-6-(1-D-ribitylamino)uracil. Reaction R07280. No gene is listed for this step.
Step 5: New starting compound: D-Ribulose 5-phosphate => L-3,4-Dihydroxybutan-2-one 4-phosphate. D-Ribulose 5-phosphate <=> L-3,4-Dihydroxybutan-2-one 4-phosphate + Formate (R07281, EC 4.1.99.12). Catalysed by 3,4-dihydroxy 2-butanone 4-phosphate synthase / GTP cyclohydrolase II: ribBA.
Step 6: 5-Amino-6-(1-D-ribitylamino)uracil + L-3,4-Dihydroxybutan-2-one 4-phosphate => 6,7-Dimethyl-8-(D-ribityl)lumazine. 5-Amino-6-(1-D-ribitylamino)uracil + L-3,4-Dihydroxybutan-2-one 4-phosphate <=> 6,7-Dimethyl-8-(D-ribityl)lumazine + 2 H2O + Orthophosphate (R04457, EC 2.5.1.78). Catalysed by 6,7-dimethyl-8-ribityllumazine synthase: ribH (BRAD3257_1194), ribE (BRAD3257_4023).
Step 7: 6,7-Dimethyl-8-(D-ribityl)lumazine => Riboflavin. 2 6,7-Dimethyl-8-(D-ribityl)lumazine <=> Riboflavin + 5-Amino-6-(1-D-ribitylamino)uracil (R00066, EC 2.5.1.9). Catalysed by riboflavin synthase: BRAD3257_4022.
Step 8: Riboflavin => FMN. ATP + Riboflavin <=> ADP + FMN (R00549, EC 2.7.1.26). Catalysed by riboflavin kinase / FMN adenylyltransferase: ribF (BRAD3257_1163), BRAD3257_2209.
Step 9: FMN => FAD. ATP + FMN <=> Diphosphate + FAD (R00161, EC 2.7.7.2). Catalysed by riboflavin kinase / FMN adenylyltransferase: ribF, BRAD3257_2209.

[Further reactions]
* Reduced FMN => Dimethylbenzimidazole. Reduced FMN + Oxygen <=> Dimethylbenzimidazole + D-Erythrose 4-phosphate + H2O (R09083, EC 1.13.11.79). Catalysed by 5,6-dimethylbenzimidazole synthase: BRAD3257_5446.
* FMN => Reduced FMN. Reduced FMN + NADP+ <=> FMN + NADPH + H+ (R05706, EC 1.5.1.38). Catalysed by FMN reductase: BRAD3257_1782.
